Lactobacillus sp. 3DG

Carbohydrate-active enzymes of this genome, by CAZy family (locus or protein name [GenBank protein]).
Taxonomy ID: 2695881
Lineage: cellular organisms; Bacteria; Bacillati; Bacillota; Bacilli; Lactobacillales; Lactobacillaceae; Lactobacillus; unclassified Lactobacillus
Glycoside Hydrolases (GH) in 26 proteins; GlycosylTransferases (GT) in 35 proteins; Carbohydrate Esterases (CE) in 1 proteins; Carbohydrate-Binding Modules (CBM) in 2 proteins

GH1 (4): GTO82_01105 [QLL69017.1]; GTO82_01050 [QLL67538.1]; GTO82_01075 [QLL67543.1]; GTO82_09300 [QLL68948.1]
GH4 (1): GTO82_08420 [QLL68803.1]
GH8 (1): GTO82_00465 [QLL67436.1]
GH13 (5): GTO82_01440 (GtfA) [QLL67608.1]; GTO82_01235 [QLL67572.1]; GTO82_07675 (GtfA) [QLL68721.1]; GTO82_01195 [QLL67564.1]; GTO82_02955 (TreC) [QLL67879.1]
GH25 (3): GTO82_07080 [QLL68615.1]; GTO82_00890 [QLL67511.1]; GTO82_03170 [QLL67917.1]
GH31 (2): GTO82_00630 [QLL67466.1]; GTO82_08785 [QLL68870.1]
GH32 (2): GTO82_07685 [QLL68723.1]; GTO82_09040 [QLL68917.1]
GH36 (1): GTO82_01435 [QLL67607.1]
GH65 (1): GTO82_01205 [QLL67566.1]
GH68 (1): GTO82_06325 [QLL69050.1]
GH73 (2): GTO82_00885 [QLL67510.1]; GTO82_07660 [QLL68719.1]
GH170 (2): GTO82_09440 [QLL68973.1]; GTO82_08880 [QLL68889.1]
GT2 (7): GTO82_07765 [QLL68738.1]; GTO82_00460 [QLL67435.1]; GTO82_00560 [QLL67452.1]; GTO82_01930 [QLL67700.1]; GTO82_00965 [QLL67524.1]; GTO82_05730 [QLL68364.1]; GTO82_08705 [QLL68855.1]
GT4 (7): GTO82_05735 [QLL68365.1]; GTO82_08055 [QLL68766.1]; GTO82_05745 [QLL68367.1]; GTO82_07770 [QLL68739.1]; GTO82_05740 [QLL68366.1]; GTO82_01900 (GtfA) [QLL67694.1]; GTO82_08050 [QLL68765.1]
GT8 (4): GTO82_00330 [QLL67411.1]; GTO82_00340 [QLL67413.1]; GTO82_01905 (GtfB) [QLL67695.1]; GTO82_00335 [QLL67412.1]
GT8+GT101 (2): GTO82_07585 [QLL68706.1]; GTO82_07580 [QLL68705.1]
GT14 (1): GTO82_05715 [QLL68361.1]
GT26 (1): GTO82_07775 [QLL68740.1]
GT28 (1): GTO82_06015 (MurG) [QLL68417.1]
GT32 (1): GTO82_07715 [QLL68729.1]
GT51 (3): GTO82_04665 [QLL68175.1]; GTO82_02520 [QLL67811.1]; GTO82_07480 [QLL68688.1]
GT111 (1): GTO82_05750 [QLL68368.1]
GT113 (1): GTO82_01940 [QLL67702.1]
GT119 (2): GTO82_05895 [QLL68394.1]; GTO82_06150 [QLL68443.1]
GT131 (1): GTO82_05725 [QLL68363.1]
GTnc (1): GTO82_03310 [QLL67939.1]
CE9 (1): GTO82_00645 (NagA) [QLL67469.1]
CBM34+GH13 (1): GTO82_01200 [QLL67565.1]
CBM50 (1): GTO82_05350 [QLL68296.1]